MapMan bin: Protein biosynthesis > ribosome biogenesis > large ribosomal subunit (LSU) > LSU processome > pre-60S ribosomal subunit nuclear assembly > assembly factor (EBP2)
Species: Capsicum annuum
Database: MapMan bin assignment (PLAZA 5.0)
Identifier: 17.1.2.2.1.5
Parent bin: Protein biosynthesis > ribosome biogenesis > large ribosomal subunit (LSU) > LSU processome > pre-60S ribosomal subunit nuclear assembly

Genes assigned to this bin (1):
- CAN.G140.50
